Organism: Gordonia otitidis NBRC 100426. Proteins placed by automatic annotation (unreviewed entries).

Sub-pathway: pyridoxal 5'-phosphate from pyridoxine 5'-phosphate
Step 1 of 1: pyridoxal 5'-phosphate synthase (EC 1.4.3.5). Genes: pdxH (GOOTI_123_00040, H5TMT2)
  pyridoxine 5'-phosphate + O2 = pyridoxal 5'-phosphate + H2O2 [RHEA:15149]
  pyridoxamine 5'-phosphate + O2 + H2O = pyridoxal 5'-phosphate + H2O2 + NH4(+) [RHEA:15817]

Pathway: pyridoxal 5'-phosphate salvage (cofactor metabolism) in Gordonia otitidis NBRC 100426.
